XMP biosynthesis via de novo pathway in Tibeticola sediminis

Class: Purine metabolism. Proteins placed by automatic annotation (unreviewed entries).

Sub-pathway: XMP from IMP
Step 1 of 1: IMP dehydrogenase (EC 1.1.1.205). Genes: guaB (EDC62_1362, A0A3N4UJV7)
  IMP + NAD(+) + H2O = XMP + NADH + H(+) [RHEA:11708]
